Acetyl-CoA biosynthesis in Yimella lutea

Class: Metabolic intermediate biosynthesis. Proteins placed by automatic annotation (unreviewed entries).

Sub-pathway: acetyl-CoA from acetate
Step 1 of 2: acetate kinase (EC 2.7.2.1). Genes: ackA (FB459_0629, A0A542ED27)
  acetate + ATP = acetyl phosphate + ADP [RHEA:11352]
Step 2 of 2: phosphate acetyltransferase (EC 2.3.1.8). Genes: FB459_0628 (A0A542ED19)
  acetyl-CoA + phosphate = acetyl phosphate + CoA [RHEA:19521]
